MapMan bin: signalling;protein
Species: Chlamydomonas reinhardtii
Database: MapMan bin assignment (MapMan 3, JGI v5.5)
Child terms with annotated genes: signalling;protein > degradation (1)

signalling;protein > degradation (1):
CHLRE_02g117850v5
